Protoporphyrin-IX biosynthesis in candidate division MSBL1 archaeon SCGC-AAA259O05

Class: Porphyrin-containing compound metabolism. Proteins placed by automatic annotation (unreviewed entries).

Sub-pathway: 5-aminolevulinate from L-glutamyl-tRNA(Glu)
Step 1 of 2: glutamyl-tRNA reductase (EC 1.2.1.70). Genes: hemA (AKJ41_00455, A0A133V5L6)
  (S)-4-amino-5-oxopentanoate + tRNA(Glu) + NADP(+) = L-glutamyl-tRNA(Glu) + NADPH + H(+) [RHEA:12344]
Step 2 of 2: glutamate-1-semialdehyde 2,1-aminomutase (EC 5.4.3.8). Genes: hemL (AKJ41_00460, A0A133V5R4)
  (S)-4-amino-5-oxopentanoate = 5-aminolevulinate [RHEA:14265]

Sub-pathway: coproporphyrinogen-III from 5-aminolevulinate
Step 1 of 4: porphobilinogen synthase (EC 4.2.1.24). Genes: AKJ41_00475 (A0A133V5L5)
  2 5-aminolevulinate = porphobilinogen + 2 H2O + H(+) [RHEA:24064]
